Coenzyme F0 biosynthesis in Thauera terpenica 58Eu

Class: Cofactor biosynthesis. Proteins placed by automatic annotation (unreviewed entries).

Member: 5-amino-6-(D-ribitylamino)uracil--L-tyrosine 4-hydroxyphenyl transferase (EC 2.5.1.147). Genes: M622_17585 (S9ZJZ4)
  5-amino-6-(D-ribitylamino)uracil + L-tyrosine + S-adenosyl-L-methionine = 5-amino-5-(4-hydroxybenzyl)-6-(D-ribitylimino)-5,6-dihydrouracil + 2-iminoacetate + 5'-deoxyadenosine + L-methionine + H(+) [RHEA:55200]
Member: 5-amino-6-(D-ribitylamino)uracil--L-tyrosine 4-hydroxyphenyl transferase (EC 2.5.1.147); 7,8-didemethyl-8-hydroxy-5-deazariboflavin synthase (EC 4.3.1.32). Genes: M622_02935 (T0B022)
  5-amino-6-(D-ribitylamino)uracil + L-tyrosine + S-adenosyl-L-methionine = 5-amino-5-(4-hydroxybenzyl)-6-(D-ribitylimino)-5,6-dihydrouracil + 2-iminoacetate + 5'-deoxyadenosine + L-methionine + H(+) [RHEA:55200]
  5-amino-5-(4-hydroxybenzyl)-6-(D-ribitylimino)-5,6-dihydrouracil + S-adenosyl-L-methionine = 7,8-didemethyl-8-hydroxy-5-deazariboflavin + 5'-deoxyadenosine + L-methionine + NH4(+) + H(+) [RHEA:55204]
Member: 7,8-didemethyl-8-hydroxy-5-deazariboflavin synthase (EC 4.3.1.32). Genes: M622_04405 (S9ZMG1)
  5-amino-5-(4-hydroxybenzyl)-6-(D-ribitylimino)-5,6-dihydrouracil + S-adenosyl-L-methionine = 7,8-didemethyl-8-hydroxy-5-deazariboflavin + 5'-deoxyadenosine + L-methionine + NH4(+) + H(+) [RHEA:55204]
